Organism: Elaphomyces granulatus. Proteins placed by automatic annotation (unreviewed entries).

Sub-pathway: D-glyceraldehyde 3-phosphate and glycerone phosphate from D-glucose
Step 1 of 4: hexokinase (EC 2.7.1.1). Genes: Egran_06411 (A0A232LNT2), Egran_03336 (A0A232LXL0)
  a D-hexose + ATP = a D-hexose 6-phosphate + ADP + H(+) [RHEA:22740]
  D-fructose + ATP = D-fructose 6-phosphate + ADP + H(+) [RHEA:16125]
Step 3 of 4: 6-phosphofructokinase (EC 2.7.1.11). Genes: Egran_04042 (A0A232LVL6), Egran_02893 (A0A232LYV0)
  beta-D-fructose 6-phosphate + ATP = beta-D-fructose 1,6-bisphosphate + ADP + H(+) [RHEA:16109]
Step 4 of 4: fructose-bisphosphate aldolase (EC 4.1.2.13). Genes: Egran_02925 (A0A232LYR8)
  beta-D-fructose 1,6-bisphosphate = D-glyceraldehyde 3-phosphate + dihydroxyacetone phosphate [RHEA:14729]

Sub-pathway: D-glyceraldehyde 3-phosphate from glycerone phosphate
Step 1 of 1: triose-phosphate isomerase (EC 5.3.1.1). Genes: Egran_03357 (A0A232LXK4)
  D-glyceraldehyde 3-phosphate = dihydroxyacetone phosphate [RHEA:18585]

Sub-pathway: pyruvate from D-glyceraldehyde 3-phosphate
Step 4 of 5: phosphopyruvate hydratase (EC 4.2.1.11). Genes: Egran_05583 (A0A232LR67)
  (2R)-2-phosphoglycerate = phosphoenolpyruvate + H2O [RHEA:10164]
Step 5 of 5: pyruvate kinase (EC 2.7.1.40). Genes: Egran_05165 (A0A232LTD0)
  pyruvate + ATP = phosphoenolpyruvate + ADP + H(+) [RHEA:18157]

Not placed at a step:
Other members. Genes: Egran_06760 (A0A232LMT8), Egran_03066 (A0A232LYC3), Egran_01570 (A0A232M2Q1)

Pathway: glycolysis (carbohydrate degradation) in Elaphomyces granulatus.
